One subsystem of AGORA2 Enterococcus faecalis ERR2221314, a genome-scale metabolic model of Enterococcus faecalis ERR2221314, version 2.01: 7 reactions and 2 genes.

1. Ferrochelatase, Cytosol
   Fe2+ + Protoporphyrin => 2 H+ + Protoheme  (cytosol)
   Genes: ERR2221314.contigs.RAST.CDS.2098

2. glutamate-1-semialdehyde aminotransferase, EC 5.4.3.8
   L-Glutamate 1-semialdehyde <=> 5-Amino-4-oxopentanoate  (cytosol)

3. Porphobilinogen Synthase, EC 4.2.1.24
   2 5-Amino-4-oxopentanoate => 2 H2O + H+ + Porphobilinogen  (cytosol)

4. Hydroxymethylbilane Synthase, EC 2.5.1.61, 4.3.1.8
   H2O + 4 Porphobilinogen => Hydroxymethylbilane + 4 Ammonium  (cytosol)

5. Uroporphyrinogen-Iii Synthase, EC 4.2.1.75
   Hydroxymethylbilane => H2O + Uroporphyrinogen III  (cytosol)

6. Uroporphyrinogen Decarboxylase (Uroporphyrinogen Iii), EC 4.1.1.37
   4 H+ + Uroporphyrinogen III => 4 CO2 + Coproporphyrinogen III  (cytosol)

7. Coproporphyrinogen Oxidase (O2 Required), EC 1.3.3.3
   Coproporphyrinogen III + 2 H+ + O2 => 2 CO2 + 2 H2O + Protoporphyrinogen IX  (cytosol)
   Genes: ERR2221314.contigs.RAST.CDS.1440

Subsystem: Heme synthesis